Prephenate biosynthesis in Marinobacter oulmenensis

Class: Metabolic intermediate biosynthesis. Proteins placed by automatic annotation (unreviewed entries).

Sub-pathway: prephenate from chorismate
Step 1 of 1: chorismate mutase (EC 5.4.99.5); prephenate dehydratase (EC 4.2.1.51). Genes: HNR38_000703 (A0A840UBZ9)
  chorismate = prephenate [RHEA:13897]
  prephenate + H(+) = 3-phenylpyruvate + CO2 + H2O [RHEA:21648]
